Arginine and proline metabolism - Rhizobium ruizarguesonis
KEGG pathway rrg00330
Organism: Rhizobium ruizarguesonis (Prokaryotes > Bacteria > Alphaproteobacteria > Rhizobium)
Genes are placed on KEGG's reference pathway by orthology. The organism may not use every step.
Class: Metabolism > Amino acid metabolism

Proline biosynthesis, glutamate => proline (module M00015, complete in this genome):
(1) L-Glutamate => L-Glutamyl 5-phosphate. ATP + L-Glutamate <=> ADP + L-Glutamyl 5-phosphate (R00239, EC 2.7.2.11). Catalysed by glutamate 5-kinase: J3P73_24240.
(2) L-Glutamyl 5-phosphate => L-Glutamate 5-semialdehyde. L-Glutamate 5-semialdehyde + Orthophosphate + NADP+ <=> L-Glutamyl 5-phosphate + NADPH + H+ (R03313, EC 1.2.1.41). Catalysed by glutamate-5-semialdehyde dehydrogenase: J3P73_24245.
(3) L-Glutamate 5-semialdehyde <=> (S)-1-Pyrroline-5-carboxylate. L-Glutamate 5-semialdehyde <=> (S)-1-Pyrroline-5-carboxylate + H2O (R03314). Non-enzymatic.
(4) (S)-1-Pyrroline-5-carboxylate <=> L-Proline. L-Proline + NADP+ <=> (S)-1-Pyrroline-5-carboxylate + NADPH + H+ (R01251, EC 1.5.1.2). Catalysed by pyrroline-5-carboxylate reductase: J3P73_17825, J3P73_25130, J3P73_35865.

Polyamine biosynthesis, arginine => ornithine => putrescine (module M00134, complete in this genome):
(1) L-Arginine => L-Ornithine. L-Arginine + H2O <=> L-Ornithine + Urea (R00551, EC 3.5.3.1). Catalysed by arginase: rocF (J3P73_22695).
(2) L-Ornithine => Putrescine. L-Ornithine <=> Putrescine + CO2 (R00670, EC 4.1.1.17). Catalysed by ornithine decarboxylase: J3P73_21495.

Proline degradation, proline => glutamate (module M00970, complete in this genome):
(1) L-Proline => (S)-1-Pyrroline-5-carboxylate. L-Proline + Quinone <=> (S)-1-Pyrroline-5-carboxylate + Hydroquinone (R01253, EC 1.5.5.2). Catalysed by RHH-type transcriptional regulator, proline utilization regulon repressor / proline dehydrogenase / delta 1-pyrroline-5-carboxylate dehydrogenase: putA (J3P73_26775).
(2) (S)-1-Pyrroline-5-carboxylate <=> L-Glutamate 5-semialdehyde. L-Glutamate 5-semialdehyde <=> (S)-1-Pyrroline-5-carboxylate + H2O (R03314). Non-enzymatic.
(3) L-Glutamate 5-semialdehyde => L-Glutamate. L-Glutamate 5-semialdehyde + NADP+ + H2O <=> L-Glutamate + NADPH + H+ (R13148, EC 1.2.1.88). Catalysed by RHH-type transcriptional regulator, proline utilization regulon repressor / proline dehydrogenase / delta 1-pyrroline-5-carboxylate dehydrogenase: putA.

Proline metabolism (module M00972, partly present):
(1) L-Ornithine <=> L-Glutamate 5-semialdehyde. L-Ornithine + 2-Oxoglutarate <=> L-Glutamate 5-semialdehyde + L-Glutamate (R00667, EC 2.6.1.13). Catalysed by ornithine--oxo-acid transaminase: J3P73_22700.
(2) L-Glutamate 5-semialdehyde <=> (S)-1-Pyrroline-5-carboxylate. L-Glutamate 5-semialdehyde <=> (S)-1-Pyrroline-5-carboxylate + H2O (R03314). Non-enzymatic.
(3) (S)-1-Pyrroline-5-carboxylate <=> L-Proline. L-Proline + NAD+ <=> (S)-1-Pyrroline-5-carboxylate + NADH + H+ (R01248, EC 1.5.1.2). Catalysed by pyrroline-5-carboxylate reductase: J3P73_17825, J3P73_25130, J3P73_35865. Alternatively: Reaction R01251 (J3P73_17825, J3P73_25130, J3P73_35865), as in step 4 of module M00015.
(4) L-Proline => (S)-1-Pyrroline-5-carboxylate. Reaction R01253 (putA), as in step 1 of module M00970.

GABA biosynthesis, prokaryotes, putrescine => GABA (module M00136, partly present):
(1) Putrescine => gamma-L-Glutamylputrescine. Reaction R07414. No gene is listed for this step.
(2) gamma-L-Glutamylputrescine => gamma-Glutamyl-gamma-aminobutyraldehyde. gamma-L-Glutamylputrescine + H2O + Oxygen <=> gamma-Glutamyl-gamma-aminobutyraldehyde + Ammonia + Hydrogen peroxide (R07415, EC 1.4.3.-). Catalysed by gamma-glutamylputrescine oxidase: J3P73_04365.
(3) gamma-Glutamyl-gamma-aminobutyraldehyde => 4-(L-gamma-Glutamylamino)butanoate. gamma-Glutamyl-gamma-aminobutyraldehyde + NAD+ + H2O <=> 4-(L-gamma-Glutamylamino)butanoate + NADH + H+ (R07417, EC 1.2.1.99). Catalysed by 4-(gamma-glutamylamino)butanal dehydrogenase: J3P73_20065, J3P73_26645. Alternatively: gamma-Glutamyl-gamma-aminobutyraldehyde + NADP+ + H2O <=> 4-(L-gamma-Glutamylamino)butanoate + NADPH + H+ (R07418, EC 1.2.1.99). Catalysed by 4-(gamma-glutamylamino)butanal dehydrogenase: J3P73_20065, J3P73_26645.
(4) 4-(L-gamma-Glutamylamino)butanoate => 4-Aminobutanoate. Reaction R07419. No gene is listed for this step.

GABA biosynthesis, eukaryotes, putrescine => GABA (module M00135, partly present):
(1) Putrescine => N-Acetylputrescine. Reaction R01156. No gene is listed for this step.
(2) N-Acetylputrescine => N4-Acetylaminobutanal. N-Acetylputrescine + H2O + Oxygen <=> N4-Acetylaminobutanal + Ammonia + Hydrogen peroxide (R04025, EC 1.4.3.4). Catalysed by monoamine oxidase: J3P73_24900, J3P73_30835.
(3) N4-Acetylaminobutanal => 4-Acetamidobutanoate. N4-Acetylaminobutanal + NAD+ + H2O <=> 4-Acetamidobutanoate + NADH + H+ (R05050, EC 1.2.1.3). Catalysed by aldehyde dehydrogenase (NAD+): J3P73_14000, J3P73_27155.
(4) 4-Acetamidobutanoate => 4-Aminobutanoate. Reaction R01987. No gene is listed for this step.

Further reactions:
* Agmatine => Putrescine. Agmatine + H2O <=> Putrescine + Urea (R01157, EC 3.5.3.11). Catalysed by agmatinase: speB (J3P73_09360), J3P73_12380, speB (J3P73_28315).
* 4-Guanidinobutanamide => 4-Guanidinobutanoate. 4-Guanidinobutanamide + H2O <=> 4-Guanidinobutanoate + Ammonia (R03180, EC 3.5.1.4). Catalysed by amidase: J3P73_30500, J3P73_32955, J3P73_33055.
* 4-Aminobutyraldehyde => 4-Aminobutanoate. 4-Aminobutyraldehyde + NADP+ + H2O <=> 4-Aminobutanoate + NADPH + H+ (R01986, EC 1.2.1.3). Catalysed by aldehyde dehydrogenase (NAD+): J3P73_14000, J3P73_27155.
* 4-Aminobutyraldehyde => 4-Aminobutanoate. 4-Aminobutyraldehyde + NAD+ + H2O <=> 4-Aminobutanoate + NADH + H+ (R02549, EC 1.2.1.19, 1.2.1.3). Catalysed by aldehyde dehydrogenase (NAD+): J3P73_14000, J3P73_27155; aminobutyraldehyde dehydrogenase: J3P73_21680.
* Putrescine => 4-Aminobutyraldehyde. Putrescine + Pyruvate <=> 4-Aminobutyraldehyde + L-Alanine (R08714, EC 2.6.1.113). Catalysed by putrescine---pyruvate transaminase: J3P73_08260, J3P73_20090.
* Creatinine <=> Creatine. Creatinine + H2O <=> Creatine (R01884, EC 3.5.2.10). Catalysed by creatinine amidohydrolase: J3P73_21455, J3P73_25880, J3P73_29455.
* Creatinine => N-Methylhydantoin. Creatinine + H2O <=> N-Methylhydantoin + Ammonia (R02922, EC 3.5.4.21). Catalysed by cytosine/creatinine deaminase: J3P73_25855, J3P73_31155, J3P73_32240, J3P73_32935.
* L-Glutamate 5-semialdehyde => L-Glutamate. L-Glutamate 5-semialdehyde + NAD+ + H2O <=> L-Glutamate + NADH + H+ (R00245, EC 1.2.1.88). Catalysed by RHH-type transcriptional regulator, proline utilization regulon repressor / proline dehydrogenase / delta 1-pyrroline-5-carboxylate dehydrogenase: putA.
* (S)-1-Pyrroline-5-carboxylate => L-Glutamate. (S)-1-Pyrroline-5-carboxylate + NAD+ + 2 H2O <=> L-Glutamate + NADH + H+ (R00707, EC 1.2.1.88). Catalysed by RHH-type transcriptional regulator, proline utilization regulon repressor / proline dehydrogenase / delta 1-pyrroline-5-carboxylate dehydrogenase: putA.
* L-1-Pyrroline-3-hydroxy-5-carboxylate => Hydroxyproline. Hydroxyproline + NAD+ <=> L-1-Pyrroline-3-hydroxy-5-carboxylate + NADH + H+ (R03291, EC 1.5.1.2). Catalysed by pyrroline-5-carboxylate reductase: J3P73_17825, J3P73_25130, J3P73_35865.
* L-1-Pyrroline-3-hydroxy-5-carboxylate => Hydroxyproline. Hydroxyproline + NADP+ <=> L-1-Pyrroline-3-hydroxy-5-carboxylate + NADPH + H+ (R03293, EC 1.5.1.2). Catalysed by pyrroline-5-carboxylate reductase: J3P73_17825, J3P73_25130, J3P73_35865.
* L-4-Hydroxyglutamate semialdehyde => L-erythro-4-Hydroxyglutamate. L-erythro-4-Hydroxyglutamate + NADH + H+ <=> L-4-Hydroxyglutamate semialdehyde + NAD+ + H2O (R05051, EC 1.2.1.88). Catalysed by RHH-type transcriptional regulator, proline utilization regulon repressor / proline dehydrogenase / delta 1-pyrroline-5-carboxylate dehydrogenase: putA.
* L-erythro-4-Hydroxyglutamate => (4R)-4-Hydroxy-2-oxoglutarate. L-erythro-4-Hydroxyglutamate + 2-Oxoglutarate <=> (4R)-4-Hydroxy-2-oxoglutarate + L-Glutamate (R05052, EC 2.6.1.1). Catalysed by aspartate aminotransferase: J3P73_17740, J3P73_34005; aspartate aminotransferase: J3P73_23130.
* L-erythro-4-Hydroxyglutamate => (4R)-4-Hydroxy-2-oxoglutarate. D-Aspartate + (4R)-4-Hydroxy-2-oxoglutarate <=> Oxaloacetate + L-erythro-4-Hydroxyglutamate (R05053, EC 2.6.1.21). Catalysed by D-alanine transaminase: J3P73_11665.
* L-1-Pyrroline-3-hydroxy-5-carboxylate => L-erythro-4-Hydroxyglutamate. L-1-Pyrroline-3-hydroxy-5-carboxylate + NAD+ + 2 H2O <=> L-erythro-4-Hydroxyglutamate + NADH + H+ (R04444, EC 1.2.1.88). Catalysed by RHH-type transcriptional regulator, proline utilization regulon repressor / proline dehydrogenase / delta 1-pyrroline-5-carboxylate dehydrogenase: putA.
* L-1-Pyrroline-3-hydroxy-5-carboxylate => L-erythro-4-Hydroxyglutamate. L-1-Pyrroline-3-hydroxy-5-carboxylate + NADP+ + 2 H2O <=> L-erythro-4-Hydroxyglutamate + NADPH + H+ (R04445, EC 1.2.1.88). Catalysed by RHH-type transcriptional regulator, proline utilization regulon repressor / proline dehydrogenase / delta 1-pyrroline-5-carboxylate dehydrogenase: putA.
* L-Ornithine <=> L-Proline. L-Ornithine <=> L-Proline + Ammonia (R00671, EC 4.3.1.12). Catalysed by ornithine cyclodeaminase: J3P73_15845.
* Peptide => L-Proline. Peptide + H2O <=> L-Proline + Peptide (R00135, EC 3.4.11.5). Catalysed by proline iminopeptidase: pip (J3P73_08650), pip (J3P73_12875), J3P73_33030.
* cis-3-Hydroxy-L-proline => 1-Pyrroline-2-carboxylate. cis-3-Hydroxy-L-proline <=> 1-Pyrroline-2-carboxylate + H2O (R11625, EC 4.2.1.171). Catalysed by cis-L-3-hydroxyproline dehydratase: J3P73_13310.

Modules complete in this genome:
* Polyamine biosynthesis, arginine => ornithine => putrescine (M00134)
* Proline biosynthesis, glutamate => proline (M00015)
* Proline degradation, proline => glutamate (M00970)
